One subsystem of Gut microbiome atlas model msp_1130, a genome-scale metabolic model of unclassified Muribaculaceae (metagenomic species pangenome msp_1130): 7 reactions.
The model file names no subsystems; reactions are grouped by the subsystem or pathway that their identifiers have in BiGG, VMH, KEGG or MetaCyc, so a group may be only a fragment of its pathway.

- UDP-glucose <-> UDP-galactose in the cytosol. UDPglucose 4-epimerase (EC 5.1.3.2), no gene assigned.
- UDP-galactose <-> UDP-D-galacto-1,4-furanose in the cytosol. UDP-D-galactopyranose furanomutase (EC 5.4.99.9), no gene assigned.
- H2O + Sucrose -> D-Glucose + D-Fructose in the cytosol. alpha-D-Glucoside glucohydrolase (EC 3.2.1.20, 3.2.1.26, 3.2.1.48), no gene assigned.
- ATP + D-Tagatose 6-phosphate -> ADP + D-Tagatose 1,6-biphosphate in the cytosol. ATP:D-tagatose-6-phosphate 1-phosphotransferase (EC 2.7.1.11, 2.7.1.144, 2.7.1.145, 2.7.1.56), no gene assigned.
- ITP + D-Tagatose 6-phosphate <-> IDP + D-Tagatose 1,6-biphosphate in the cytosol. ITP:D-Tagatose 6-phosphate 1-phosphotransferase (EC 2.7.1.11), no gene assigned.
- CTP + D-Tagatose 6-phosphate -> CDP + D-Tagatose 1,6-biphosphate in the cytosol. CTP:D-Tagatose 6-phosphate 1-phosphotransferase (EC 2.7.1.11), no gene assigned.
- UTP + D-Tagatose 6-phosphate -> UDP + D-Tagatose 1,6-biphosphate in the cytosol. UTP:D-Tagatose 6-phosphate 1-phosphotransferase (EC 2.7.1.11), no gene assigned.

Subsystem: Galactose metabolism